Ribosome 30S subunit in Eubacterium siraeum DSM 15702

Genome GCA_025150425.1 (Clostridia); 21 of 21 orthologous groups present.

- RpsA, Ribosomal protein S1 (COG0539): NQ549_01315 (UWP25501.1, 658 aa), NQ549_01905 (UWP25618.1, 307 aa)
- RpsB, Ribosomal protein S2 (COG0052): NQ549_07445 (UWP24379.1, 245 aa)
- RpsC, Ribosomal protein S3 (COG0092): NQ549_11355 (UWP25105.1, 260 aa)
- RpsD, Ribosomal protein S4 or related protein (COG0522): NQ549_11245 (UWP25083.1, 198 aa)
- RpsE, Ribosomal protein S5 (COG0098): NQ549_11300 (UWP25094.1, 166 aa)
- RpsF, Ribosomal protein S6 (COG0360): NQ549_06040 (UWP24116.1, 97 aa)
- RpsG, Ribosomal protein S7 (COG0049): NQ549_05370 (UWP26274.1, 156 aa)
- RpsH, Ribosomal protein S8 (COG0096): NQ549_11315 (UWP25097.1, 132 aa)
- RpsI, Ribosomal protein S9 (COG0103): NQ549_05530 (UWP26306.1, 132 aa)
- RpsJ, Ribosomal protein S10 (COG0051): NQ549_11390 (UWP25112.1, 103 aa)
- RpsK, Ribosomal protein S11 (COG0100): NQ549_11250 (UWP25084.1, 134 aa)
- RpsL, Ribosomal protein S12 (COG0048): NQ549_05365 (UWP26273.1, 142 aa)
- RpsM, Ribosomal protein S13 (COG0099): NQ549_11255 (UWP25085.1, 123 aa)
- RpsN, Ribosomal protein S14 (COG0199): NQ549_11320 (UWP25098.1, 61 aa)
- RpsO, Ribosomal protein S15P/S13E (COG0184): NQ549_06780 (UWP26395.1, 88 aa)
- RpsP, Ribosomal protein S16 (COG0228): NQ549_02360 (UWP25707.1, 79 aa)
- RpsQ, Ribosomal protein S17 (COG0186): NQ549_11340 (UWP25102.1, 85 aa)
- RpsR, Ribosomal protein S18 (COG0238): NQ549_06050 (UWP24118.1, 85 aa)
- RpsS, Ribosomal protein S19 (COG0185): NQ549_11365 (UWP25107.1, 90 aa)
- RpsT, Ribosomal protein S20 (COG0268): NQ549_09310 (UWP24720.1, 80 aa)
- RpsU, Ribosomal protein S21 (COG0828): NQ549_03300 (UWP25890.1, 58 aa)
